# External stimuli response > symbiont > symbiosis signalling pathway

Organism: Panicum hallii
Source: MapMan bin assignment (PLAZA 5.0)

External stimuli response > symbiont > symbiosis signalling pathway > LysM receptor kinase (NFR1/LYK3) (1):
Pahal.1G069700

External stimuli response > symbiont > symbiosis signalling pathway > symbiosis factor (VAPYRIN) (1):
- Pahal.9G147100

External stimuli response > symbiont > symbiosis signalling pathway > infection-specific kinase (RINRK) (1):
- Pahal.5G185400

External stimuli response > symbiont > symbiosis signalling pathway > LysM receptor kinase (NFR5/NFP) (1):
- Pahal.9G546900

External stimuli response > symbiont > symbiosis signalling pathway > calcium cation channel (DMI1/Pollux/Castor) (3):
- Pahal.9G595400
- Pahal.9G014700
- Pahal.5G075600

External stimuli response > symbiont > symbiosis signalling pathway > CCaMK-IPD3 kinase complex (2):
Pahal.3G234200 Pahal.4G348300

External stimuli response > symbiont > symbiosis signalling pathway > NSP1-NSP2 nodulation initiation complex (3):
Pahal.2G444200, Pahal.9G434500, Pahal.9G522801

External stimuli response > symbiont > symbiosis signalling pathway > transcription factor (ERN1) (5):
- Pahal.2G068400
- Pahal.2G337500
- Pahal.2G422700
- Pahal.3G478100
- Pahal.9G167700

External stimuli response > symbiont > symbiosis signalling pathway > transcription factor (NIN) (6):
Pahal.1G028800 Pahal.2G356900 Pahal.3G069100 Pahal.5G537300 Pahal.7G204500 Pahal.9G618000

External stimuli response > symbiont > symbiosis signalling pathway > ubiquitin E3 ligase (CERBERUS/LIN) (1):
- Pahal.5G533100

Identifier: 26.10.1
Parent bin: External stimuli response > symbiont
Child terms with annotated genes: External stimuli response > symbiont > symbiosis signalling pathway > LysM receptor kinase (NFR1/LYK3) (1); External stimuli response > symbiont > symbiosis signalling pathway > symbiosis factor (VAPYRIN) (1); External stimuli response > symbiont > symbiosis signalling pathway > infection-specific kinase (RINRK) (1); External stimuli response > symbiont > symbiosis signalling pathway > LysM receptor kinase (NFR5/NFP) (1); External stimuli response > symbiont > symbiosis signalling pathway > calcium cation channel (DMI1/Pollux/Castor) (3); External stimuli response > symbiont > symbiosis signalling pathway > CCaMK-IPD3 kinase complex (2); External stimuli response > symbiont > symbiosis signalling pathway > NSP1-NSP2 nodulation initiation complex (3); External stimuli response > symbiont > symbiosis signalling pathway > transcription factor (ERN1) (5); External stimuli response > symbiont > symbiosis signalling pathway > transcription factor (NIN) (6); External stimuli response > symbiont > symbiosis signalling pathway > ubiquitin E3 ligase (CERBERUS/LIN) (1)
